Pathway: Pyrimidine metabolism - Shewanella spartinae
KEGG pathway sspa00240
Organism: Shewanella spartinae (Prokaryotes > Bacteria > other Gammaproteobacteria > Shewanella)
The steps and any description are KEGG's general ones. This genome's genes are matched to them by orthology.
Class: Metabolism > Nucleotide metabolism

Pyrimidine deoxyribonucleotide biosynthesis, UDP => dTTP (module M00938, complete in this genome)
1) UDP => dUDP. dUDP + Thioredoxin disulfide + H2O <=> Thioredoxin + UDP (R02018, EC 1.17.4.1). Catalysed by ribonucleoside-diphosphate reductase alpha chain: nrdA (K0I31_10050); ribonucleoside-diphosphate reductase beta chain: nrdB (K0I31_10045).
2) dUDP <=> dUTP. ATP + dUDP <=> ADP + dUTP (R02331, EC 2.7.4.6). Catalysed by nucleoside-diphosphate kinase: ndk (K0I31_12050).
3) dUTP => dUMP. dUTP + H2O <=> dUMP + Diphosphate (R02100, EC 3.6.1.23). Catalysed by dUTP diphosphatase: dut (K0I31_18050).
4) dUMP => dTMP. dUMP + 5,10-Methylenetetrahydrofolate <=> Dihydrofolate + dTMP (R02101, EC 2.1.1.45). Catalysed by thymidylate synthase: K0I31_05250.
5) dTMP => dTDP. ATP + dTMP <=> ADP + dTDP (R02094, EC 2.7.4.9). Catalysed by dTMP kinase: tmk (K0I31_08195).
6) dTDP <=> dTTP. ATP + dTDP <=> ADP + dTTP (R02093, EC 2.7.4.6). Catalysed by nucleoside-diphosphate kinase: ndk.

Pyrimidine ribonucleotide biosynthesis, UMP => UDP/UTP,CDP/CTP (module M00052, complete in this genome)
1) UMP <=> UDP. ATP + UMP <=> ADP + UDP (R00158, EC 2.7.4.22). Catalysed by uridylate kinase: pyrH (K0I31_13695).
2) UDP <=> UTP. ATP + UDP <=> ADP + UTP (R00156, EC 2.7.4.6). Catalysed by nucleoside-diphosphate kinase: ndk.
3) UTP => CTP. ATP + UTP + Ammonia <=> ADP + Orthophosphate + CTP (R00571, EC 6.3.4.2). Catalysed by CTP synthase: K0I31_06095. Alternatively: ATP + UTP + L-Glutamine + H2O <=> ADP + Orthophosphate + CTP + L-Glutamate (R00573, EC 6.3.4.2). Catalysed by CTP synthase: K0I31_06095.
4) CTP <=> CDP. ATP + CDP <=> ADP + CTP (R00570, EC 2.7.4.6). Catalysed by nucleoside-diphosphate kinase: ndk.

Deoxyribonucleotide biosynthesis, ADP/GDP/CDP/UDP => dATP/dGTP/dCTP/dUTP (module M00053, complete in this genome)
1) ADP => dADP. dADP + Thioredoxin disulfide + H2O <=> Thioredoxin + ADP (R02017, EC 1.17.4.1). Catalysed by ribonucleoside-diphosphate reductase alpha chain: nrdA; ribonucleoside-diphosphate reductase beta chain: nrdB.
2) dADP => dATP. ATP + dADP <=> ADP + dATP (R01137, EC 2.7.4.6). Catalysed by nucleoside-diphosphate kinase: ndk.
3) New starting compound: GDP => dGDP. dGDP + Thioredoxin disulfide + H2O <=> GDP + Thioredoxin (R02019, EC 1.17.4.1). Catalysed by ribonucleoside-diphosphate reductase alpha chain: nrdA; ribonucleoside-diphosphate reductase beta chain: nrdB.
4) dGDP => dGTP. ATP + dGDP <=> ADP + dGTP (R01857, EC 2.7.4.6). Catalysed by nucleoside-diphosphate kinase: ndk.
5) New starting compound: CDP => dCDP. dCDP + Thioredoxin disulfide + H2O <=> Thioredoxin + CDP (R02024, EC 1.17.4.1). Catalysed by ribonucleoside-diphosphate reductase alpha chain: nrdA; ribonucleoside-diphosphate reductase beta chain: nrdB.
6) dCDP <=> dCTP. ATP + dCDP <=> ADP + dCTP (R02326, EC 2.7.4.6). Catalysed by nucleoside-diphosphate kinase: ndk.
7) New starting compound: UDP => dUDP. Reaction R02018 (nrdA, nrdB), as in step 1 of module M00938.
8) dUDP <=> dUTP. Reaction R02331 (ndk), as in step 2 of module M00938.

De novo pyrimidine biosynthesis, glutamine (+ PRPP) => UMP (module M00051, partly present)
1) L-Glutamine => Carbamoyl phosphate. 2 ATP + L-Glutamine + HCO3- + H2O <=> 2 ADP + Orthophosphate + L-Glutamate + Carbamoyl phosphate (R00575, EC 6.3.5.5). Catalysed by carbamoyl-phosphate synthase large subunit: carB (K0I31_14785); carbamoyl-phosphate synthase small subunit: carA (K0I31_14790).
2) Carbamoyl phosphate => N-Carbamoyl-L-aspartate. Carbamoyl phosphate + L-Aspartate <=> Orthophosphate + N-Carbamoyl-L-aspartate (R01397, EC 2.1.3.2). Catalysed by aspartate carbamoyltransferase catalytic subunit: K0I31_05115.
3) N-Carbamoyl-L-aspartate <=> (S)-Dihydroorotate. (S)-Dihydroorotate + H2O <=> N-Carbamoyl-L-aspartate (R01993, EC 3.5.2.3). Catalysed by dihydroorotase: pyrC (K0I31_03710).
4) (S)-Dihydroorotate <=> Orotate. (S)-Dihydroorotate + Quinone <=> Orotate + Hydroquinone (R01868, EC 1.3.5.2). Catalysed by dihydroorotate dehydrogenase: pyrD (K0I31_09320).
5) Orotate + 5-Phospho-alpha-D-ribose 1-diphosphate <=> Orotidine 5'-phosphate. Orotidine 5'-phosphate + Diphosphate <=> Orotate + 5-Phospho-alpha-D-ribose 1-diphosphate (R01870, EC 2.4.2.10). Catalysed by orotate phosphoribosyltransferase: pyrE (K0I31_18070).
6) Orotidine 5'-phosphate => UMP. Orotidine 5'-phosphate <=> UMP + CO2 (R00965, EC 4.1.1.23). Catalysed by orotidine-5'-phosphate decarboxylase: pyrF (K0I31_10110).

Further reactions
  Uracil => UMP. UMP + Diphosphate <=> Uracil + 5-Phospho-alpha-D-ribose 1-diphosphate (R00966, EC 2.4.2.9). Catalysed by uracil phosphoribosyltransferase: upp (K0I31_07835).
  UMP => Uridine. UMP + H2O <=> Uridine + Orthophosphate (R00963, EC 3.1.3.5, 3.1.3.-). Catalysed by 5'-nucleotidase: K0I31_06445; 5'-nucleotidase: K0I31_07820; 5'/3'-nucleotidase: surE (K0I31_06125); pyrimidine 5'-nucleotidase: yjjG (K0I31_01850); 5'-nucleotidase / UDP-sugar diphosphatase: ushA (K0I31_11185).
  Uridine => UMP. ATP + Uridine <=> ADP + UMP (R00964, EC 2.7.1.48). Catalysed by uridine kinase: udk (K0I31_08175).
  Uracil <=> Pseudouridine 5'-phosphate. Uracil + D-Ribose 5-phosphate <=> Pseudouridine 5'-phosphate + H2O (R01055, EC 4.2.1.70). Catalysed by pseudouridylate synthase: K0I31_14150.
  UMP => Uracil. UMP + H2O <=> Uracil + D-Ribose 5-phosphate (R12955, EC 3.2.2.10). Catalysed by pyrimidine/purine-5'-nucleotide nucleosidase: ppnN (K0I31_14345).
  Uridine => UMP. UTP + Uridine <=> UDP + UMP (R00967). Catalysed by uridine kinase: udk.
  Uridine => UMP. GTP + Uridine <=> GDP + UMP (R00968, EC 2.7.1.48). Catalysed by uridine kinase: udk.
  Uridine => UMP. ITP + Uridine <=> IDP + UMP (R00970). Catalysed by uridine kinase: udk.
  Uridine => Uracil. Uridine + H2O <=> Uracil + D-Ribose (R01080, EC 3.2.2.3, 3.2.2.8). Catalysed by pyrimidine-specific ribonucleoside hydrolase: rihA (K0I31_03545).
  Uridine <=> Uracil. Uridine + Orthophosphate <=> Uracil + alpha-D-Ribose 1-phosphate (R01876, EC 2.4.2.3). Catalysed by uridine phosphorylase: udp (K0I31_17535).
  Uridine => UMP. dGTP + Uridine <=> dGDP + UMP (R01880). Catalysed by uridine kinase: udk.
  Uridine => UMP. dTTP + Uridine <=> dTDP + UMP (R02097). Catalysed by uridine kinase: udk.
  Uridine => UMP. dCTP + Uridine <=> dCDP + UMP (R02327). Catalysed by uridine kinase: udk.
  Uridine => UMP. dUTP + Uridine <=> dUDP + UMP (R02332). Catalysed by uridine kinase: udk.
  dUMP => dUDP. ATP + dUMP <=> ADP + dUDP (R02098, EC 2.7.4.9). Catalysed by dTMP kinase: tmk.
  dUMP => Deoxyuridine. dUMP + H2O <=> Deoxyuridine + Orthophosphate (R02102, EC 3.1.3.5, 3.1.3.89, 3.1.3.-). Catalysed by 5'-nucleotidase: K0I31_06445; 5'-nucleotidase: K0I31_07820; 5'/3'-nucleotidase: surE; 5'-deoxynucleotidase: yfbR (K0I31_09880); pyrimidine 5'-nucleotidase: yjjG; 5'-nucleotidase / UDP-sugar diphosphatase: ushA.
  Deoxyuridine => dUMP. ATP + Deoxyuridine <=> ADP + dUMP (R02099, EC 2.7.1.21). Catalysed by thymidine kinase: K0I31_13445.
  Deoxyuridine <=> Uracil. Deoxyuridine + Orthophosphate <=> Uracil + 2-Deoxy-D-ribose 1-phosphate (R02484, EC 2.4.2.3, 2.4.2.4). Catalysed by uridine phosphorylase: udp; thymidine phosphorylase: deoA (K0I31_14655).
  dTMP => Thymidine. dTMP + H2O <=> Thymidine + Orthophosphate (R01569, EC 3.1.3.5, 3.1.3.89, 3.1.3.-). Catalysed by 5'-nucleotidase: K0I31_06445; 5'-nucleotidase: K0I31_07820; 5'/3'-nucleotidase: surE; 5'-deoxynucleotidase: yfbR; pyrimidine 5'-nucleotidase: yjjG; 5'-nucleotidase / UDP-sugar diphosphatase: ushA.
  Thymidine => dTMP. ATP + Thymidine <=> ADP + dTMP (R01567, EC 2.7.1.21). Catalysed by thymidine kinase: K0I31_13445.
  dTMP => Thymine. dTMP + H2O <=> Thymine + 2-Deoxy-D-ribose 1-phosphate (R12956, EC 3.2.2.10). Catalysed by pyrimidine/purine-5'-nucleotide nucleosidase: ppnN.
  Thymidine <=> Thymine + 2-Deoxy-D-ribose 1-phosphate. Thymidine + Orthophosphate <=> Thymine + 2-Deoxy-D-ribose 1-phosphate (R01570, EC 2.4.2.4). Catalysed by thymidine phosphorylase: deoA.
  dTTP => dTMP. dTTP + H2O <=> dTMP + Diphosphate (R11323, EC 3.6.1.9, 3.6.1.-). Catalysed by nucleoside triphosphate diphosphatase: mazG (K0I31_06090); nucleoside triphosphate pyrophosphatase: K0I31_02070.
  UTP => UMP. UTP + H2O <=> UMP + Diphosphate (R00662, EC 3.6.1.9, 3.6.1.-). Catalysed by nucleoside triphosphate diphosphatase: mazG; nucleoside triphosphate pyrophosphatase: K0I31_02070; UTP pyrophosphatase: K0I31_12795.
  UTP => dUTP. UTP + Formate <=> dUTP + CO2 + H2O (R11635, EC 1.1.98.6). Catalysed by ribonucleoside-triphosphate reductase (formate): nrdD (K0I31_12770).
  CTP => CMP. CTP + H2O <=> CMP + Diphosphate (R00515, EC 3.6.1.9, 3.6.1.-). Catalysed by nucleoside triphosphate diphosphatase: mazG; nucleoside triphosphate pyrophosphatase: K0I31_02070.
  CMP => Cytosine. CMP + H2O <=> Cytosine + D-Ribose 5-phosphate (R00510, EC 3.2.2.10). Catalysed by pyrimidine/purine-5'-nucleotide nucleosidase: ppnN.
  Cytidine => CMP. ATP + Cytidine <=> ADP + CMP (R00513, EC 2.7.1.48). Catalysed by uridine kinase: udk.
  CMP => Cytidine. CMP + H2O <=> Cytidine + Orthophosphate (R00511, EC 3.1.3.5, 3.1.3.-). Catalysed by 5'-nucleotidase: K0I31_06445; 5'-nucleotidase: K0I31_07820; 5'/3'-nucleotidase: surE; pyrimidine 5'-nucleotidase: yjjG; 5'-nucleotidase / UDP-sugar diphosphatase: ushA.
  Cytidine => CMP. UTP + Cytidine <=> UDP + CMP (R00516). Catalysed by uridine kinase: udk.
  CMP <=> CDP. ATP + CMP <=> ADP + CDP (R00512, EC 2.7.4.25). Catalysed by CMP/dCMP kinase: cmk (K0I31_10085).
  dCMP => dUMP. dCMP + H2O <=> dUMP + Ammonia (R01663, EC 3.5.4.12). Catalysed by dCMP deaminase: K0I31_15915.
  dCMP => Deoxycytidine. dCMP + H2O <=> Deoxycytidine + Orthophosphate (R01664, EC 3.1.3.5, 3.1.3.89, 3.1.3.-). Catalysed by 5'-nucleotidase: K0I31_06445; 5'-nucleotidase: K0I31_07820; 5'/3'-nucleotidase: surE; 5'-deoxynucleotidase: yfbR; pyrimidine 5'-nucleotidase: yjjG; 5'-nucleotidase / UDP-sugar diphosphatase: ushA.
  dCMP <=> dCDP. ATP + dCMP <=> ADP + dCDP (R01665, EC 2.7.4.25). Catalysed by CMP/dCMP kinase: cmk.
  2'-Deoxy-5-hydroxymethylcytidine-5'-diphosphate => 2'-Deoxy-5-hydroxymethylcytidine-5'-triphosphate. 2'-Deoxy-5-hydroxymethylcytidine-5'-diphosphate + ATP <=> 2'-Deoxy-5-hydroxymethylcytidine-5'-triphosphate + ADP (R00139, EC 2.7.4.6). Catalysed by nucleoside-diphosphate kinase: ndk.
  Deoxycytidine => Deoxyuridine. Deoxycytidine + H2O <=> Deoxyuridine + Ammonia (R02485, EC 3.5.4.5). Catalysed by cytidine deaminase: cdd (K0I31_08350).
  dCTP => dUTP. dCTP + H2O <=> dUTP + Ammonia (R02325, EC 3.5.4.13). Catalysed by dCTP deaminase: dcd (K0I31_08180).
  Cytidine => CMP. GTP + Cytidine <=> GDP + CMP (R00517, EC 2.7.1.48). Catalysed by uridine kinase: udk.
  Cytidine => CMP. dATP + Cytidine <=> dADP + CMP (R01548). Catalysed by uridine kinase: udk.
  Cytidine => Uridine. Cytidine + H2O <=> Uridine + Ammonia (R01878, EC 3.5.4.5). Catalysed by cytidine deaminase: cdd.
  Cytidine => CMP. dGTP + Cytidine <=> dGDP + CMP (R02091). Catalysed by uridine kinase: udk.
  Cytidine => Cytosine. Cytidine + H2O <=> Cytosine + D-Ribose (R02137, EC 3.2.2.8). Catalysed by pyrimidine-specific ribonucleoside hydrolase: rihA.
  Cytidine => CMP. dCTP + Cytidine <=> dCDP + CMP (R02371). Catalysed by uridine kinase: udk.
  Cytidine => CMP. dUTP + Cytidine <=> dUDP + CMP (R02372). Catalysed by uridine kinase: udk.
  CTP => dCTP. CTP + Formate <=> dCTP + CO2 + H2O (R11636, EC 1.1.98.6). Catalysed by ribonucleoside-triphosphate reductase (formate): nrdD.
  Pseudouridine => Pseudouridine 5'-phosphate. ATP + Pseudouridine <=> ADP + Pseudouridine 5'-phosphate (R03315, EC 2.7.1.83). Catalysed by pseudouridine kinase: K0I31_14155.
  2',3'-Cyclic UMP => 3'-UMP. 2',3'-Cyclic UMP + H2O <=> 3'-UMP (R03538, EC 3.1.4.16). Catalysed by 2',3'-cyclic-nucleotide 2'-phosphodiesterase / 3'-nucleotidase: K0I31_11320.
  3'-UMP => Uridine. 3'-UMP + H2O <=> Uridine + Orthophosphate (R01877, EC 3.1.3.6). Catalysed by 2',3'-cyclic-nucleotide 2'-phosphodiesterase / 3'-nucleotidase: K0I31_11320; 5'/3'-nucleotidase: surE.
  2',3'-Cyclic CMP => 3'-CMP. 2',3'-Cyclic CMP + H2O <=> 3'-CMP (R03929, EC 3.1.4.16). Catalysed by 2',3'-cyclic-nucleotide 2'-phosphodiesterase / 3'-nucleotidase: K0I31_11320.
  3'-CMP => Cytidine. 3'-CMP + H2O <=> Cytidine + Orthophosphate (R02370, EC 3.1.3.6). Catalysed by 2',3'-cyclic-nucleotide 2'-phosphodiesterase / 3'-nucleotidase: K0I31_11320; 5'/3'-nucleotidase: surE.

Modules complete in this genome
  Pyrimidine ribonucleotide biosynthesis, UMP => UDP/UTP,CDP/CTP (M00052)
  Deoxyribonucleotide biosynthesis, ADP/GDP/CDP/UDP => dATP/dGTP/dCTP/dUTP (M00053)
  Pyrimidine deoxyribonucleotide biosynthesis, UDP => dTTP (M00938)
